Organism: Homo sapiens

Predicted complexes listed under this subunit:
- [this subunit], ZFHX2 [hu.MAP3]
- FAH, HAAO, SARS1, [this subunit], SUCLG1, PGM2, TXNDC17, DNPEP [hu.MAP2]
- YJEFN3, DHH, HAAO, RPIA, [this subunit], WDR5B, ADHFE1, NPEPL1, ZNRF2, ACMSD, TENM3 [hu.MAP2]

Subunit: PGD